L-methionine biosynthesis via salvage pathway in Owenia fusiformis

Class: Amino-acid biosynthesis. Proteins placed by automatic annotation (unreviewed entries).

Sub-pathway: L-methionine from S-methyl-5-thio-alpha-D-ribose 1-phosphate
Step 1 of 6: S-methyl-5-thioribose-1-phosphate isomerase (EC 5.3.1.23). Genes: OFUS_LOCUS1523 (A0A8J1U7D6)
  5-(methylsulfanyl)-alpha-D-ribose 1-phosphate = 5-(methylsulfanyl)-D-ribulose 1-phosphate [RHEA:19989]
